Pathway: Ubiquinone and other terpenoid-quinone biosynthesis - Thalassotalea psychrophila
KEGG pathway tpsy00130
Organism: Thalassotalea psychrophila (Prokaryotes > Bacteria > other Gammaproteobacteria > Thalassotalea)
Projected from a reference pathway through KEGG orthologs, so not all of it need apply to this organism.
Only part of this genome's gene assignments is listed here.
Class: Metabolism > Metabolism of cofactors and vitamins

Ubiquinone biosynthesis, prokaryotes, chorismate (+ polyprenyl-PP) => ubiquinol (module M00117, complete in this genome)
(1) Chorismate <=> 4-Hydroxybenzoate. 4-Hydroxybenzoate + Pyruvate <=> Chorismate (R01302, EC 4.1.3.40). Catalysed by chorismate lyase: RGQ13_17770.
(2) 4-Hydroxybenzoate + all-trans-Polyprenyl diphosphate => 4-Hydroxy-3-polyprenylbenzoate. all-trans-Polyprenyl diphosphate + 4-Hydroxybenzoate <=> 4-Hydroxy-3-polyprenylbenzoate + Diphosphate (R05000, EC 2.5.1.39). Catalysed by 4-hydroxybenzoate polyprenyltransferase: ubiA (RGQ13_17785).
(3) 4-Hydroxy-3-polyprenylbenzoate => 2-Polyprenylphenol. 2-Polyprenylphenol + CO2 <=> 4-Hydroxy-3-polyprenylbenzoate (R04985, EC 4.1.1.98). Catalysed by 4-hydroxy-3-polyprenylbenzoate decarboxylase: ubiD (RGQ13_01305); flavin prenyltransferase: RGQ13_16365.
(4) 2-Polyprenylphenol => 2-Polyprenyl-6-hydroxyphenol. 2-Polyprenylphenol + NADPH + H+ + Oxygen <=> 2-Polyprenyl-6-hydroxyphenol + NADP+ + H2O (R08768, EC 1.14.13.240). Catalysed by 2-polyprenylphenol 6-hydroxylase: RGQ13_04490.
(5) 2-Polyprenyl-6-hydroxyphenol => 2-Polyprenyl-6-methoxyphenol. 2-Polyprenyl-6-hydroxyphenol + S-Adenosyl-L-methionine <=> 2-Polyprenyl-6-methoxyphenol + S-Adenosyl-L-homocysteine (R08769, EC 2.1.1.222). Catalysed by 2-polyprenyl-6-hydroxyphenyl methylase / 3-demethylubiquinone-9 3-methyltransferase: ubiG (RGQ13_12090).
(6) 2-Polyprenyl-6-methoxyphenol => 2-Methoxy-6-all-trans-polyprenyl-1,4-benzoquinol. 2-Polyprenyl-6-methoxyphenol + Oxygen <=> 2-Methoxy-6-all-trans-polyprenyl-1,4-benzoquinol + H2O (R12658, EC 1.14.13.-). Catalysed by 2-octaprenyl-6-methoxyphenol hydroxylase: ubiH (RGQ13_04485).
(7) 2-Methoxy-6-all-trans-polyprenyl-1,4-benzoquinol => 5-Methoxy-2-methyl-3-(all-trans-polyprenyl)benzene-1,4-diol. S-Adenosyl-L-methionine + 2-Methoxy-6-all-trans-polyprenyl-1,4-benzoquinol <=> S-Adenosyl-L-homocysteine + 5-Methoxy-2-methyl-3-(all-trans-polyprenyl)benzene-1,4-diol (R09737, EC 2.1.1.201). Catalysed by demethylmenaquinone methyltransferase / 2-methoxy-6-polyprenyl-1,4-benzoquinol methylase: ubiE (RGQ13_01405).
(8) 5-Methoxy-2-methyl-3-(all-trans-polyprenyl)benzene-1,4-diol => 3-Demethylubiquinol. 5-Methoxy-2-methyl-3-(all-trans-polyprenyl)benzene-1,4-diol + Reduced acceptor + Oxygen <=> 3-Demethylubiquinol + Acceptor + H2O (R12067, EC 1.14.99.60). Catalysed by 3-demethoxyubiquinol 3-hydroxylase: RGQ13_13195.
(9) 3-Demethylubiquinol => Ubiquinol. S-Adenosyl-L-methionine + 3-Demethylubiquinol <=> S-Adenosyl-L-homocysteine + Ubiquinol (R12657, EC 2.1.1.64). Catalysed by 2-polyprenyl-6-hydroxyphenyl methylase / 3-demethylubiquinone-9 3-methyltransferase: ubiG.

Ubiquinone biosynthesis, O2-independent, prokaryotes, chorismate (+ polyprenyl-PP) => ubiquinol (module M00989, partly present)
(1) Chorismate <=> 4-Hydroxybenzoate. Reaction R01302 (RGQ13_17770), as in step 1 of module M00117.
(2) 4-Hydroxybenzoate + all-trans-Polyprenyl diphosphate => 4-Hydroxy-3-polyprenylbenzoate. Reaction R05000 (ubiA), as in step 2 of module M00117.
(3) 4-Hydroxy-3-polyprenylbenzoate => 2-Polyprenylphenol. Reaction R04985 (ubiD, RGQ13_16365), as in step 3 of module M00117.
(4) 2-Polyprenylphenol => 2-Polyprenyl-6-hydroxyphenol. 2-Polyprenylphenol + Prephenate + Acceptor <=> 2-Polyprenyl-6-hydroxyphenol + Phenylpyruvate + CO2 + Reduced acceptor (R13439, EC 1.97.1.15). Catalysed by 2-(all-trans-polyprenyl)phenol 6-hydroxylase (prephenate) UbiU: RGQ13_15715; 2-(all-trans-polyprenyl)phenol 6-hydroxylase (prephenate) UbiV: RGQ13_15720.
(5) 2-Polyprenyl-6-hydroxyphenol => 2-Polyprenyl-6-methoxyphenol. Reaction R08769 (ubiG), as in step 5 of module M00117.
(6) 2-Polyprenyl-6-methoxyphenol => 2-Methoxy-6-all-trans-polyprenyl-1,4-benzoquinol. 2-Polyprenyl-6-methoxyphenol + Prephenate + Acceptor <=> 2-Methoxy-6-all-trans-polyprenyl-1,4-benzoquinol + Phenylpyruvate + CO2 + Reduced acceptor (R13440, EC 1.97.1.15). Catalysed by 2-(all-trans-polyprenyl)phenol 6-hydroxylase (prephenate) UbiU: RGQ13_15715; 2-(all-trans-polyprenyl)phenol 6-hydroxylase (prephenate) UbiV: RGQ13_15720.
(7) 2-Methoxy-6-all-trans-polyprenyl-1,4-benzoquinol => 5-Methoxy-2-methyl-3-(all-trans-polyprenyl)benzene-1,4-diol. Reaction R09737 (ubiE), as in step 7 of module M00117.
(8) 5-Methoxy-2-methyl-3-(all-trans-polyprenyl)benzene-1,4-diol => 3-Demethylubiquinol. 5-Methoxy-2-methyl-3-(all-trans-polyprenyl)benzene-1,4-diol + Prephenate + Acceptor <=> 3-Demethylubiquinol + Phenylpyruvate + CO2 + Reduced acceptor (R13441, EC 1.97.1.15). Catalysed by 2-(all-trans-polyprenyl)phenol 6-hydroxylase (prephenate) UbiU: RGQ13_15715; 2-(all-trans-polyprenyl)phenol 6-hydroxylase (prephenate) UbiV: RGQ13_15720.
(9) 3-Demethylubiquinol => Ubiquinol. Reaction R12657 (ubiG), as in step 9 of module M00117.

Further reactions
* 1,4-Dihydroxy-2-naphthoate + all-trans-Polyprenyl diphosphate => Demethylmenaquinol. all-trans-Polyprenyl diphosphate + 1,4-Dihydroxy-2-naphthoate <=> Demethylmenaquinol + Diphosphate + CO2 (R10757, EC 2.5.1.74). Catalysed by 1,4-dihydroxy-2-naphthoate polyprenyltransferase: RGQ13_12850.
* Demethylmenaquinol => Menaquinol. Demethylmenaquinol + S-Adenosyl-L-methionine <=> Menaquinol + S-Adenosyl-L-homocysteine (R09736, EC 2.1.1.163). Catalysed by demethylmenaquinone methyltransferase / 2-methoxy-6-polyprenyl-1,4-benzoquinol methylase: ubiE.
* Links 2-Polyprenyl-3-methyl-6-methoxy-1,4-benzoquinone and 2-Polyprenyl-3-methyl-5-hydroxy-6-methoxy-1,4-benzoquinone. 2-Polyprenyl-3-methyl-6-methoxy-1,4-benzoquinone + Reduced acceptor + Oxygen <=> 2-Polyprenyl-3-methyl-5-hydroxy-6-methoxy-1,4-benzoquinone + Acceptor + H2O (R08775, EC 1.14.13.-). Catalysed by 3-demethoxyubiquinol 3-hydroxylase: RGQ13_13195.
* 3-(4-Hydroxyphenyl)pyruvate => Homogentisate. 3-(4-Hydroxyphenyl)pyruvate + Oxygen <=> Homogentisate + CO2 (R02521, EC 1.13.11.27). Catalysed by 4-hydroxyphenylpyruvate dioxygenase: hppD (RGQ13_19280).
* 2-Polyprenyl-6-methoxyphenol + Oxygen <=> 2-Polyprenyl-6-methoxy-1,4-benzoquinone + H2O (R08773, EC 1.14.13.-). Catalysed by 2-octaprenyl-6-methoxyphenol hydroxylase: ubiH.
* 2-Polyprenyl-6-methoxy-1,4-benzoquinone + S-Adenosyl-L-methionine <=> 2-Polyprenyl-3-methyl-6-methoxy-1,4-benzoquinone + S-Adenosyl-L-homocysteine (R08774). Catalysed by demethylmenaquinone methyltransferase / 2-methoxy-6-polyprenyl-1,4-benzoquinol methylase: ubiE.

Modules complete in this genome
* Ubiquinone biosynthesis, prokaryotes, chorismate (+ polyprenyl-PP) => ubiquinol (M00117)
